Organism: Flavobacterium chilense. Proteins placed by automatic annotation (unreviewed entries).

Member: enoyl-[acyl-carrier-protein] reductase (NADH) (EC 1.3.1.9); trans-2-enoyl-CoA reductase (NAD(+)) (EC 1.3.1.44). Genes: fabV (SAMN05444484_101758, A0A1M6YV40)
  a 2,3-saturated acyl-[ACP] + NAD(+) = a (2E)-enoyl-[ACP] + NADH + H(+) [RHEA:10240]
  a 2,3-saturated acyl-CoA + NAD(+) = a (2E)-enoyl-CoA + NADH + H(+) [RHEA:18177]
Member: beta-ketoacyl-[acyl-carrier-protein] synthase III (EC 2.3.1.180). Genes: fabH (SAMN05444484_102689, A0A1M7DRJ4), fabH (SAMN05444484_104244, A0A1M7GK22), fabH (SAMN05444484_10547, A0A1M7HMS0)
  malonyl-[ACP] + acetyl-CoA + H(+) = 3-oxobutanoyl-[ACP] + CO2 + CoA [RHEA:12080]
Member: 3-oxoacyl-[acyl-carrier-protein] reductase (EC 1.1.1.100). Genes: SAMN05444484_1011335 (A0A1M7A9E2)
  a (3R)-hydroxyacyl-[ACP] + NADP(+) = a 3-oxoacyl-[ACP] + NADPH + H(+) [RHEA:17397]
Member: beta-ketoacyl-[acyl-carrier-protein] synthase I (EC 2.3.1.41); beta-ketoacyl-[acyl-carrier-protein] synthase II (EC 2.3.1.179). Genes: SAMN05444484_102133 (A0A1M7CF94), SAMN05444484_103324 (A0A1M7FDL9)
  a fatty acyl-[ACP] + malonyl-[ACP] + H(+) = a 3-oxoacyl-[ACP] + holo-[ACP] + CO2 [RHEA:22836]
  (9Z)-hexadecenoyl-[ACP] + malonyl-[ACP] + H(+) = 3-oxo-(11Z)-octadecenoyl-[ACP] + holo-[ACP] + CO2 [RHEA:55040]
Other members. Genes: acpP (SAMN05444484_102134, A0A1M7CFI2), SAMN05444484_102690 (A0A1M7DRP3)

Pathway: fatty acid biosynthesis (lipid metabolism) in Flavobacterium chilense.
